Organism: Xylophilus rhododendri. Proteins placed by automatic annotation (unreviewed entries).

Sub-pathway: acetoacetate from (S)-3-hydroxy-3-methylglutaryl-CoA
Step 1 of 1: hydroxymethylglutaryl-CoA lyase (EC 4.1.3.4). Genes: GT347_15850 (A0A857J5R6)
  (3S)-3-hydroxy-3-methylglutaryl-CoA = acetoacetate + acetyl-CoA [RHEA:24404]

Pathway: (S)-3-hydroxy-3-methylglutaryl-CoA degradation (metabolic intermediate metabolism) in Xylophilus rhododendri.
